Pathway: Steroid biosynthesis - Taurulus bubalis (long-spined sea-scorpion)
KEGG pathway tbu00100
Organism: Taurulus bubalis (long-spined sea-scorpion)
Genes are placed on KEGG's reference pathway by orthology. The organism may not use every step.
Only part of this genome's gene assignments is listed here.
Class: Metabolism > Lipid metabolism

Reactions
  4alpha-Methylfecosterol <=> 24-Methylenelophenol (R07484, EC 5.3.3.5). Catalysed by cholestenol Delta-isomerase: ebp (306744187).
  Squalene => (S)-2,3-Epoxysqualene. Squalene + Oxygen + [Reduced NADPH---hemoprotein reductase] <=> (S)-2,3-Epoxysqualene + [Oxidized NADPH---hemoprotein reductase] + H2O (R02874, EC 1.14.14.17). Catalysed by squalene monooxygenase: sqlea (306745053).
  14-Demethyllanosterol => 4alpha-Methylzymosterol-4-carboxylate. 14-Demethyllanosterol + 6 Ferrocytochrome b5 + 3 Oxygen + 6 H+ <=> 4alpha-Methylzymosterol-4-carboxylate + 6 Ferricytochrome b5 + 4 H2O (R07509, EC 1.14.18.9). Catalysed by methylsterol monooxygenase: msmo1 (306737644).
  4alpha-Methylzymosterol => 4alpha-Carboxy-5alpha-cholesta-8,24-dien-3beta-ol. 4alpha-Methylzymosterol + 6 Ferrocytochrome b5 + 3 Oxygen + 6 H+ <=> 4alpha-Carboxy-5alpha-cholesta-8,24-dien-3beta-ol + 6 Ferricytochrome b5 + 4 H2O (R12403, EC 1.14.18.9). Catalysed by methylsterol monooxygenase: msmo1.
  5alpha-Cholest-8-en-3beta-ol => Lathosterol. Lathosterol <=> 5alpha-Cholest-8-en-3beta-ol (R03353, EC 5.3.3.5). Catalysed by cholestenol Delta-isomerase: ebp.
  Calcidiol => Calcitriol. Calcidiol + 2 Reduced adrenal ferredoxin + 2 H+ + Oxygen <=> Calcitriol + Oxidized adrenal ferredoxin + H2O (R03610, EC 1.14.15.18). Catalysed by calcidiol 1-monooxygenase (25-hydroxyvitamin D3 1alpha-hydroxylase): cyp27b1 (306736869).
  Zymosterol <=> 5alpha-Cholesta-7,24-dien-3beta-ol (R04804, EC 5.3.3.5). Catalysed by cholestenol Delta-isomerase: ebp.
  Cholesterol ester => Cholesterol. Cholesterol ester + H2O <=> Cholesterol + Fatty acid (R01462, EC 3.1.1.13). Catalysed by lysosomal acid lipase/cholesteryl ester hydrolase: lipf (306753675); bile salt-stimulated lipase: LOC306751985 (306751985), LOC306751991 (306751991).
  Calcidiol => Secalciferol. Calcidiol + 2 Reduced adrenal ferredoxin + 2 H+ + Oxygen <=> Secalciferol + 2 Oxidized adrenal ferredoxin + H2O (R09516, EC 1.14.15.16). Catalysed by vitamin D3 24-hydroxylase: cyp24a1 (306736860).
  Calcitriol => Calcitetrol. Calcitriol + 2 Reduced adrenal ferredoxin + 2 H+ + Oxygen <=> Calcitetrol + 2 Oxidized adrenal ferredoxin + H2O (R09515, EC 1.14.15.16). Catalysed by vitamin D3 24-hydroxylase: cyp24a1.
